A KEGG organism pathway
Organism: Companilactobacillus crustorum (Prokaryotes > Bacteria > Bacilli > Companilactobacillus)
Derived from the reference map by orthology, which does not show that the pathway is active here.

## Reactions
D-Fructose 6-phosphate <=> D-Mannose 6-phosphate. D-Mannose 6-phosphate <=> D-Fructose 6-phosphate (R00772, EC 5.3.1.8). Catalysed by mannose-6-phosphate isomerase: BI355_0536.
D-Fructose => D-Fructose 6-phosphate. ATP + D-Fructose <=> ADP + D-Fructose 6-phosphate (R00760, EC 2.7.1.4). Catalysed by fructokinase: BI355_0073.
D-Fructose 6-phosphate => D-Fructose 1,6-bisphosphate. ATP + D-Fructose 6-phosphate <=> ADP + D-Fructose 1,6-bisphosphate (R00756, EC 2.7.1.11). Catalysed by 6-phosphofructokinase 1: BI355_1156.
D-Fructose 1,6-bisphosphate => D-Fructose 6-phosphate. D-Fructose 1,6-bisphosphate + H2O <=> D-Fructose 6-phosphate + Orthophosphate (R00762, EC 3.1.3.11). Catalysed by fructose-1,6-bisphosphatase III: BI355_0180, BI355_0241.
D-Fructose 1,6-bisphosphate <=> D-Glyceraldehyde 3-phosphate. D-Fructose 1,6-bisphosphate <=> Glycerone phosphate + D-Glyceraldehyde 3-phosphate (R01068, EC 4.1.2.13). Catalysed by fructose-bisphosphate aldolase, class II: BI355_1691.
D-Glyceraldehyde 3-phosphate <=> Glycerone phosphate (R01015, EC 5.3.1.1). Catalysed by triosephosphate isomerase (TIM): BI355_1505.
D-Fructose 1-phosphate <=> Glycerone phosphate + D-Glyceraldehyde (R02568, EC 4.1.2.13). Catalysed by fructose-bisphosphate aldolase, class II: BI355_1691.
D-Fructose 1-phosphate => D-Fructose 1,6-bisphosphate. ATP + D-Fructose 1-phosphate <=> ADP + D-Fructose 1,6-bisphosphate (R13203, EC 2.7.1.56). Catalysed by 1-phosphofructokinase: BI355_1167.
D-Fructose => D-Fructose 1-phosphate. Protein N(pi)-phospho-L-histidine + D-Fructose <=> Protein histidine + D-Fructose 1-phosphate (R03232, EC 2.7.1.202). Catalysed by fructose PTS system EIIBC or EIIC component: BI355_1168.
D-Mannose => D-Mannose 6-phosphate. Protein N(pi)-phospho-L-histidine + D-Mannose <=> Protein histidine + D-Mannose 6-phosphate (R02630, EC 2.7.1.191). Catalysed by mannose PTS system EIIA component: BI355_0228; mannose PTS system EIIAB component: BI355_0122, BI355_0479; mannose PTS system EIIC component: BI355_0116, BI355_0226, BI355_0480; mannose PTS system EIID component: BI355_0117, BI355_0227, BI355_0481.

The pathway described above: Fructose and mannose metabolism - Companilactobacillus crustorum
KEGG pathway lct00051
Class: Metabolism > Carbohydrate metabolism
